L-kynurenine degradation in Ruegeria halocynthiae

Class: Amino-acid degradation. Proteins placed by automatic annotation (unreviewed entries).

Sub-pathway: L-alanine and anthranilate from L-kynurenine
Step 1 of 1: kynureninase (EC 3.7.1.3). Genes: kynU (SAMN05444358_101153, A0A1H2RFY5)
  L-kynurenine + H2O = anthranilate + L-alanine + H(+) [RHEA:16813]
  3-hydroxy-L-kynurenine + H2O = 3-hydroxyanthranilate + L-alanine + H(+) [RHEA:25143]
